16bestgem Saccharina japonica: 3,8-divinyl-chlorophyllide a biosynthesis III (aerobic, light independent)
Organism: Saccharina japonica
5 reactions and 17 genes.

reaction | equation | compartment | EC | gene rule | PMID
UROGENDECARBOX-RXN: Uroporphyrinogen-III carboxy-lyase | uroporphyrinogen-III + 4 H+ => coproporphyrinogen III + 4 CO2 | cytosol | - | (SJ03594) or (SJ09370) or (SJ09367) or (SJ02237) | -
RXN0-1461: coproporphyrinogen oxidase | coproporphyrinogen III + dioxygen + 2 H+ => protoporphyrinogen IX + 2 CO2 + 2 H2O | cytosol | - | (SJ11059) or (SJ15840) or (SJ11059 and SJ15840) or (SJ05457) | -
PROTOPORGENOXI-RXN: Protoporphyrinogen-IX:oxygen oxidoreductase | protoporphyrinogen IX + 3 dioxygen => protoporphyrin IX + 3 hydrogen peroxide | cytosol | - | (SJ21798) or (SJ13707 and SJ13705) or (SJ13705) or (SJ10484) | -
RXN1F-20: magnesium chelatase | ATP + protoporphyrin IX + Mg2+ + H2O => phosphate + ADP + 3 H+ + Mg-protoporphyrin | cytosol | - | (SJ07204) or (SJ12232) or (SJ16441) or (SJ07205) or (SJ19927) | -
RXN-MG-PROTOPORPHYRIN-METHYLESTER-SYN: S-adenosyl-L-methionine:magnesium-protoporphyrin-IX | S-adenosyl-L-methionine + Mg-protoporphyrin => S-adenosyl-L-homocysteine + magnesium-protoporphyrin IX 13-monomethyl ester | cytosol | - | SJ15413 | -